One subsystem of Paraburkholderia_fungorum_MAG_04__testmultiplegenomes_RAST_fbamodel_SEED_model (TheMEMOLab/SalmonMicrobialGenomeAtlas_SMGA), a genome-scale metabolic model of Paraburkholderia fungorum: 8 reactions and 12 genes.
The model file names no subsystems; reactions are grouped by the subsystem or pathway that their identifiers have in BiGG, VMH, KEGG or MetaCyc, so a group may be only a fragment of its pathway.

reaction | equation | compartment | EC | gene rule | PMID
5-methyltetrahydrofolate:NADP+ oxidoreductase | NADP + 5-Methyltetrahydrofolate <=> NADPH + H+ + 5-10-Methylenetetrahydrofolate | cytosol_0 | 1.5.1.20 | Paraburkholderia_fungorum_MAG_04__testmultiplegenomes.RAST.CDS.3893 | -
5,10-methylenetetrahydrofolate:NADP+ oxidoreductase | NADP + 5-10-Methylenetetrahydrofolate <=> NADPH + 5-10-Methenyltetrahydrofolate | cytosol_0 | 1.5.1.5 | Paraburkholderia_fungorum_MAG_04__testmultiplegenomes.RAST.CDS.2254 or Paraburkholderia_fungorum_MAG_04__testmultiplegenomes.RAST.CDS.2037 | -
5,10-Methenyltetrahydrofolate 5-hydrolase(decyclizing) | H2O + 5-10-Methenyltetrahydrofolate <=> H+ + 10-Formyltetrahydrofolate | cytosol_0 | 3.5.4.9 | Paraburkholderia_fungorum_MAG_04__testmultiplegenomes.RAST.CDS.2254 or Paraburkholderia_fungorum_MAG_04__testmultiplegenomes.RAST.CDS.2037 | -
rxn03005 | 2 H+ + Tetrahydrofolate + N-Formyl-GAR <=> H2O + 5-10-Methenyltetrahydrofolate + GAR | cytosol_0 | 2.1.2.2 | Paraburkholderia_fungorum_MAG_04__testmultiplegenomes.RAST.CDS.8791 | -
S Aminomethyldihydrolipoylprotein 6S tetrahydrofolate aminomethyltransferase ammonia forming | H2O + 5-10-Methenyltetrahydrofolate <=> H+ + 5-Formyltetrahydrofolate | cytosol_0 | 2.1.2.10 | Paraburkholderia_fungorum_MAG_04__testmultiplegenomes.RAST.CDS.447 or Paraburkholderia_fungorum_MAG_04__testmultiplegenomes.RAST.CDS.1817 or Paraburkholderia_fungorum_MAG_04__testmultiplegenomes.RAST.CDS.4177 or Paraburkholderia_fungorum_MAG_04__testmultiplegenomes.RAST.CDS.2030 | -
5-Formyltetrahydrofolate cyclo-ligase (ADP-forming) | ATP + 5-Formyltetrahydrofolate => ADP + Phosphate + 5-10-Methenyltetrahydrofolate | cytosol_0 | 6.3.3.2 | Paraburkholderia_fungorum_MAG_04__testmultiplegenomes.RAST.CDS.2014 or Paraburkholderia_fungorum_MAG_04__testmultiplegenomes.RAST.CDS.3910 | -
5,6,7,8-Tetrahydrofolate:NADP+ oxidoreductase | NADP + Tetrahydrofolate <=> NADPH + H+ + Dihydrofolate | cytosol_0 | 1.5.1.3 | Paraburkholderia_fungorum_MAG_04__testmultiplegenomes.RAST.CDS.3917 or Paraburkholderia_fungorum_MAG_04__testmultiplegenomes.RAST.CDS.3985 | -
Dihydrofolate:NADP+ oxidoreductase | NADP + Dihydrofolate <=> NADPH + H+ + Folate | cytosol_0 | 1.5.1.3 | Paraburkholderia_fungorum_MAG_04__testmultiplegenomes.RAST.CDS.3917 or Paraburkholderia_fungorum_MAG_04__testmultiplegenomes.RAST.CDS.3985 | -

Subsystem: One carbon pool by folate